Organism: Pseudarcicella hirudinis. Proteins placed by automatic annotation (unreviewed entries).

Sub-pathway: glutaryl-CoA from L-lysine
Step 6 of 6: dihydrolipoyllysine-residue succinyltransferase (EC 2.3.1.61). Genes: SAMN04515674_1197 (A0A1I5YI76)
  N(6)-[(R)-dihydrolipoyl]-L-lysyl-[protein] + succinyl-CoA = N(6)-[(R)-S(8)-succinyldihydrolipoyl]-L-lysyl-[protein] + CoA [RHEA:15213]

Pathway: L-lysine degradation via saccharopine pathway (amino-acid degradation) in Pseudarcicella hirudinis.
